Entner-Doudoroff pathway in Longimycelium tulufanense

Class: Carbohydrate metabolism. Proteins placed by automatic annotation (unreviewed entries).

Member: phosphogluconate dehydratase (EC 4.2.1.12). Genes: edd (GCM10012275_35960, A0A8J3FWQ9)
  6-phospho-D-gluconate = 2-dehydro-3-deoxy-6-phospho-D-gluconate + H2O [RHEA:17277]
